Lysine degradation - Shewanella sp. FDAARGOS_354
KEGG pathway shf00310
Organism: Shewanella sp. FDAARGOS_354 (Prokaryotes > Bacteria > other Gammaproteobacteria > Shewanella)
Projected from a reference pathway through KEGG orthologs, so not all of it need apply to this organism.
Class: Metabolism > Amino acid metabolism

Reactions:
* 5-Aminopentanoate <=> 5-Oxopentanoate. 5-Aminopentanoate + 2-Oxoglutarate <=> 5-Oxopentanoate + L-Glutamate (R02274, EC 2.6.1.48). Catalysed by 4-aminobutyrate aminotransferase / (S)-3-amino-2-methylpropionate transaminase / 5-aminovalerate transaminase: CEQ32_09560.
* 5-Oxopentanoate <=> Glutarate. 5-Oxopentanoate + NAD+ + H2O <=> Glutarate + NADH + H+ (R02401, EC 1.2.1.20). Catalysed by succinate-semialdehyde dehydrogenase / glutarate-semialdehyde dehydrogenase: CEQ32_09565.
* Crotonoyl-CoA => (S)-3-Hydroxybutanoyl-CoA. (S)-3-Hydroxybutanoyl-CoA <=> Crotonoyl-CoA + H2O (R03026, EC 4.2.1.17). Catalysed by 3-hydroxyacyl-CoA dehydrogenase / enoyl-CoA hydratase / 3-hydroxybutyryl-CoA epimerase: fadJ (CEQ32_01395); 3-hydroxyacyl-CoA dehydrogenase / enoyl-CoA hydratase / 3-hydroxybutyryl-CoA epimerase / enoyl-CoA isomerase: fadB (CEQ32_16330).
* (S)-3-Hydroxybutanoyl-CoA <=> Acetoacetyl-CoA. (S)-3-Hydroxybutanoyl-CoA + NAD+ <=> Acetoacetyl-CoA + NADH + H+ (R01975, EC 1.1.1.35). Catalysed by 3-hydroxyacyl-CoA dehydrogenase / enoyl-CoA hydratase / 3-hydroxybutyryl-CoA epimerase: fadJ; 3-hydroxyacyl-CoA dehydrogenase / enoyl-CoA hydratase / 3-hydroxybutyryl-CoA epimerase / enoyl-CoA isomerase: fadB.
* Acetoacetyl-CoA => Acetyl-CoA. 2 Acetyl-CoA <=> CoA + Acetoacetyl-CoA (R00238, EC 2.3.1.9). Catalysed by acetyl-CoA C-acetyltransferase: CEQ32_07820.
* [Dihydrolipoyllysine-residue succinyltransferase] S-glutaryldihydrolipoyllysine => Glutaryl-CoA. Glutaryl-CoA + Enzyme N6-(dihydrolipoyl)lysine <=> CoA + [Dihydrolipoyllysine-residue succinyltransferase] S-glutaryldihydrolipoyllysine (R02571, EC 2.3.1.61). Catalysed by 2-oxoglutarate dehydrogenase E2 component (dihydrolipoamide succinyltransferase): CEQ32_06615.
* Enzyme N6-(dihydrolipoyl)lysine => Enzyme N6-(lipoyl)lysine. Enzyme N6-(dihydrolipoyl)lysine + NAD+ <=> Enzyme N6-(lipoyl)lysine + NADH + H+ (R07618, EC 1.8.1.4). Catalysed by dihydrolipoyl dehydrogenase: lpdA (CEQ32_13970).
